A KEGG organism pathway
Organism: Pseudidiomarina andamanensis (Prokaryotes > Bacteria > other Gammaproteobacteria > Pseudidiomarina)
The steps and any description are KEGG's general ones. This genome's genes are matched to them by orthology.
Only part of this genome's gene assignments is listed here.

Reactions
meso-2,6-Diaminoheptanedioate => L-Lysine. meso-2,6-Diaminoheptanedioate <=> L-Lysine + CO2 (R00451, EC 4.1.1.20). Catalysed by diaminopimelate decarboxylase: lysA (D3795_08380).
2,3,4,5-Tetrahydrodipicolinate => N-Succinyl-2-L-amino-6-oxoheptanedioate. Succinyl-CoA + 2,3,4,5-Tetrahydrodipicolinate + H2O <=> CoA + N-Succinyl-2-L-amino-6-oxoheptanedioate (R04365, EC 2.3.1.117). Catalysed by 2,3,4,5-tetrahydropyridine-2,6-dicarboxylate N-succinyltransferase: dapD (D3795_02240).
N-Succinyl-LL-2,6-diaminoheptanedioate => LL-2,6-Diaminoheptanedioate. N-Succinyl-LL-2,6-diaminoheptanedioate + H2O <=> Succinate + LL-2,6-Diaminoheptanedioate (R02734, EC 3.5.1.18). Catalysed by succinyl-diaminopimelate desuccinylase: dapE (D3795_03995).
UDP-N-acetylmuramoyl-L-alanyl-gamma-D-glutamyl-meso-2,6-diaminopimelate => UDP-N-acetylmuramoyl-L-alanyl-D-glutamyl-6-carboxy-L-lysyl-D-alanyl-D-alanine. ATP + UDP-N-acetylmuramoyl-L-alanyl-gamma-D-glutamyl-meso-2,6-diaminopimelate + D-Alanyl-D-alanine <=> ADP + Orthophosphate + UDP-N-acetylmuramoyl-L-alanyl-D-glutamyl-6-carboxy-L-lysyl-D-alanyl-D-alanine (R04617, EC 6.3.2.10). Catalysed by UDP-N-acetylmuramoyl-tripeptide--D-alanyl-D-alanine ligase: murF (D3795_10700).

Name of this pathway: Lysine biosynthesis - Pseudidiomarina andamanensis
KEGG pathway panm00300
Class: Metabolism > Amino acid metabolism

Modules complete in this genome
Lysine biosynthesis, succinyl-DAP pathway, aspartate => lysine (M00016)
